Pathway: Inositol phosphate metabolism - Maribellus comscasis
KEGG pathway mcos00562
Organism: Maribellus comscasis (Prokaryotes > Bacteria > Bacteroidota > Maribellus)
The steps and any description are KEGG's general ones. This genome's genes are matched to them by orthology.
Class: Metabolism > Carbohydrate metabolism

Reactions:
* 1D-myo-Inositol 3-phosphate => myo-Inositol. 1D-myo-Inositol 3-phosphate + H2O <=> myo-Inositol + Orthophosphate (R01187, EC 3.1.3.25). Catalysed by myo-inositol-1(or 4)-monophosphatase: GM418_16750, GM418_22415.
* Inositol 1-phosphate => myo-Inositol. Inositol 1-phosphate + H2O <=> myo-Inositol + Orthophosphate (R01185, EC 3.1.3.25). Catalysed by myo-inositol-1(or 4)-monophosphatase: GM418_16750, GM418_22415.
* myo-Inositol <=> 2,4,6/3,5-Pentahydroxycyclohexanone. myo-Inositol + NAD+ <=> 2,4,6/3,5-Pentahydroxycyclohexanone + NADH + H+ (R01183, EC 1.1.1.18). Catalysed by myo-inositol 2-dehydrogenase / D-chiro-inositol 1-dehydrogenase: GM418_07190, GM418_07875, GM418_08905, GM418_09615, iolG (GM418_10365), GM418_15620.
* 2,4,6/3,5-Pentahydroxycyclohexanone <=> 3D-3,5/4-Trihydroxycyclohexane-1,2-dione. 2,4,6/3,5-Pentahydroxycyclohexanone <=> 3D-3,5/4-Trihydroxycyclohexane-1,2-dione + H2O (R02782, EC 4.2.1.44). Catalysed by inosose dehydratase: GM418_05555, GM418_10370.
* 3D-3,5/4-Trihydroxycyclohexane-1,2-dione => 5-Deoxy-D-glucuronate. 3D-3,5/4-Trihydroxycyclohexane-1,2-dione + H2O <=> 5-Deoxy-D-glucuronate (R08603, EC 3.7.1.22). Catalysed by 3D-(3,5/4)-trihydroxycyclohexane-1,2-dione acylhydrolase (decyclizing): iolD (GM418_10385).
* 5-Deoxy-D-glucuronate <=> 2-Deoxy-5-keto-D-gluconic acid (R08503, EC 5.3.1.30). Catalysed by 5-deoxy-glucuronate isomerase: iolB (GM418_10395).
* 2-Deoxy-5-keto-D-gluconic acid => 2-Deoxy-5-keto-D-gluconic acid 6-phosphate. 2-Deoxy-5-keto-D-gluconic acid + ATP <=> 2-Deoxy-5-keto-D-gluconic acid 6-phosphate + ADP (R05661, EC 2.7.1.92). Catalysed by 5-dehydro-2-deoxygluconokinase: iolC (GM418_10390).
* 3-Oxopropanoate => Acetyl-CoA. 3-Oxopropanoate + CoA + NAD+ <=> Acetyl-CoA + CO2 + NADH + H+ (R00705, EC 1.2.1.18, 1.2.1.27). Catalysed by malonate-semialdehyde dehydrogenase (acetylating) / methylmalonate-semialdehyde dehydrogenase: mmsA (GM418_10375).
* 3-Oxopropanoate => Acetyl-CoA. 3-Oxopropanoate + CoA + NADP+ <=> Acetyl-CoA + CO2 + NADPH + H+ (R00706, EC 1.2.1.18). Catalysed by malonate-semialdehyde dehydrogenase (acetylating) / methylmalonate-semialdehyde dehydrogenase: mmsA.
* Glycerone phosphate => D-Glyceraldehyde 3-phosphate. D-Glyceraldehyde 3-phosphate <=> Glycerone phosphate (R01015, EC 5.3.1.1). Catalysed by triosephosphate isomerase (TIM): GM418_18315.
* myo-Inositol 4-phosphate => myo-Inositol. myo-Inositol 4-phosphate + H2O <=> myo-Inositol + Orthophosphate (R01186, EC 3.1.3.25). Catalysed by myo-inositol-1(or 4)-monophosphatase: GM418_16750, GM418_22415.
* Phytic acid => D-myo-Inositol 1,2,4,5,6-pentakisphosphate. Phytic acid + H2O <=> D-myo-Inositol 1,2,4,5,6-pentakisphosphate + Orthophosphate (R03371, EC 3.1.3.8). Catalysed by 3-phytase: GM418_08850.
* 1D-chiro-Inositol <=> 1-Keto-D-chiro-inositol. 1D-chiro-Inositol + NAD+ <=> 1-Keto-D-chiro-inositol + NADH + H+ (R09951, EC 1.1.1.369). Catalysed by myo-inositol 2-dehydrogenase / D-chiro-inositol 1-dehydrogenase: GM418_07190, GM418_07875, GM418_08905, GM418_09615, iolG, GM418_15620.
